Organism: Geobacillus zalihae. Proteins placed by automatic annotation (unreviewed entries).

Sub-pathway: ppGpp from GTP
Step 1 of 2: GTP diphosphokinase (EC 2.7.6.5). Genes: IC807_09035 (A0A1V9BZ05)
  GTP + ATP = guanosine 3'-diphosphate 5'-triphosphate + AMP [RHEA:22088]

Not placed at a step:
Other members. Genes: IC807_00050 (A0A7H1RV37)

Pathway: ppGpp biosynthesis (purine metabolism) in Geobacillus zalihae.
